Choline biosynthesis III

Organism: Oryza rufipogon
Source: Plant Reactome R-ORU-1119276; GO: choline biosynthetic process (GO:0042425)

Inferred computationally, by protein orthology, from the curated rice pathway; names of forms and residue numbers follow that pathway's proteins.

Parent pathway: Fatty acid and lipid metabolism

Steps in order:

Step 1. phosphoryl-choline+CTP->CDP-choline+diphosphate
Reaction: ChoP + CTP -> CDP-Cho + PPi
Takes place in: cytosol
Catalyst: choline-phosphate cytidylyltransferase, choline-phosphate cytidylyltransferase activity (EC 2.7.7.15)
Where:
  ChoP = phosphocholine
  CDP-Cho = CDP-choline
  choline-phosphate cytidylyltransferase = any of ORUFI02G05690, ORUFI10G20960, ORUFI08G04140
Follows, from another pathway: Choline biosynthesis I
Next: step 2

Step 2. CDP-choline+1,2-diacylglycerol->phosphatidylcholine+CMP
Reaction: DAG + CDP-Cho -> PC + CMP
Takes place in: cytosol
Catalyst: ORUFI06G06850, diacylglycerol cholinephosphotransferase activity (EC 2.7.8.2)
Where:
  DAG = 1,2-diacyl-sn-glycerol
  PC = 1,2-diacyl-sn-glycero-3-phosphocholine
  CMP = cytidine 5'-monophosphate(2-)
Next: step 3

Step 3. phosphatidylcholine+H2O->choline+1,2-diacylglycerol-3-phosphate
Reaction: PC [cytosol] + H2O -> PA [cytosol] + Cho [cytosol]
Catalyst: phospholipase D [cytosol], D-type glycerophospholipase activity (EC 3.1.4.4)
Where:
  PA = phosphatidate(2-)
  Cho = choline
  phospholipase D = any of ORUFI09G19720, ORUFI06G21820, ORUFI05G05120, ORUFI03G01270, ORUFI03G20750, ORUFI07G09540, ORUFI09G11320, ORUFI06G21800, ORUFI06G21810, ORUFI10G17370, ORUFI01G04930

Participating genes (15): ORUFI01G04930, ORUFI02G05690, ORUFI03G01270, ORUFI03G20750, ORUFI05G05120, ORUFI06G06850, ORUFI06G21800, ORUFI06G21810, ORUFI06G21820, ORUFI07G09540, ORUFI08G04140, ORUFI09G11320, ORUFI09G19720, ORUFI10G17370, ORUFI10G20960